MapMan bin: RNA processing > pre-mRNA splicing > U2-type-intron-specific major spliceosome > U1 small nuclear ribonucleoprotein particle (snRNP)
Species: Micromonas commoda
Database: MapMan bin assignment (PLAZA 5.0)
Identifier: 16.2.1.1
Parent bin: RNA processing > pre-mRNA splicing > U2-type-intron-specific major spliceosome
Child terms with annotated genes: RNA processing > pre-mRNA splicing > U2-type-intron-specific major spliceosome > U1 small nuclear ribonucleoprotein particle (snRNP) > protein factor (U1-70K) (1); RNA processing > pre-mRNA splicing > U2-type-intron-specific major spliceosome > U1 small nuclear ribonucleoprotein particle (snRNP) > pre-mRNA splicing regulator (DDX5) (1); RNA processing > pre-mRNA splicing > U2-type-intron-specific major spliceosome > U1 small nuclear ribonucleoprotein particle (snRNP) > accessory protein activities (5)

RNA processing > pre-mRNA splicing > U2-type-intron-specific major spliceosome > U1 small nuclear ribonucleoprotein particle (snRNP) > protein factor (U1-70K) (1):
- MCO05G091

RNA processing > pre-mRNA splicing > U2-type-intron-specific major spliceosome > U1 small nuclear ribonucleoprotein particle (snRNP) > pre-mRNA splicing regulator (DDX5) (1):
MCO16G225

RNA processing > pre-mRNA splicing > U2-type-intron-specific major spliceosome > U1 small nuclear ribonucleoprotein particle (snRNP) > accessory protein activities (5):
MCO06G173, MCO10G026, MCO11G692, MCO12G342, MCO16G166
